Pathway: Salivary secretion - Equus asinus (ass)
KEGG pathway eai04970
Organism: Equus asinus (ass) (Eukaryotes > Animals > Mammals > Perissodactyla)
Genes are placed on KEGG's reference pathway by orthology. The organism may not use every step.
Class: Organismal Systems > Digestive system

Interactions and regulation (reference wiring, genes placed by orthology):
  Key: -> activation, -| inhibition, => induced expression, =| repressed expression, --- binding, -+- dissociation, ..> indirect effect, -/- lost interaction, ... state change.
  L-Noradrenaline -> ADRB1/ADRB2/ADRB3; ADRA1A/ADRA1B/ADRA1D
  ADRB1/ADRB2/ADRB3 -> GNAS/106825115 [GNAS]
  GNAS/106825115 [GNAS] -> ADCY1 group (ADCY1, ADCY2, ADCY3, ADCY4, ADCY5, ADCY6, ADCY7, ADCY8, ADCY9)
  ADCY1 group -> 3',5'-Cyclic AMP
  3',5'-Cyclic AMP -> PRKACB/PRKACA
  PRKACB/PRKACA ..> VAMP2
  ADRA1A/ADRA1B/ADRA1D -> GNAQ
  GNAQ -> PLCB4 group (PLCB4, PLCB1, PLCB3, PLCB2)
  PLCB4 group -> Diacylglycerol; D-myo-Inositol 1,4,5-trisphosphate
  Diacylglycerol -> PRKCA/PRKCB/PRKCG
  D-myo-Inositol 1,4,5-trisphosphate -> ITPR1/ITPR2/ITPR3
  Acetylcholine -> CHRM3
  CHRM3 -> GNAQ
  Calcium cation -> CALM1 group (CALM1, CALM2, CALML5, CALML3, CALM3, CALML6, CALML4)
  Calcium cation ..> KCNN4; KCNMA1; BEST2; AQP5
  CALM1 group -> NOS1
  NOS1 -> Nitric oxide
  Nitric oxide -> GUCY1A1 group (GUCY1A1, GUCY1A2, GUCY1B1, 106837722 [GUCY1B])
  GUCY1A1 group -> 3',5'-Cyclic GMP
  3',5'-Cyclic GMP -> PRKG1/PRKG2
  PRKG1/PRKG2 -> CD38/BST1
  CD38/BST1 -> Cyclic ADP-ribose
  Cyclic ADP-ribose -> RYR3
  AQP5 ... AQP5

Genes:
  106828097: pancreatic alpha-amylase [K01176; EC 3.2.1.1]
  CD38 (106827091): ADP-ribosyl cyclase/cyclic ADP-ribose hydrolase 1 [K01242; EC 3.2.2.6, 2.4.99.20]
  FXYD2 (106840265): sodium/potassium-transporting ATPase subunit gamma isoform X1 [K01538]
  ATP1A1 (106835689): sodium/potassium-transporting ATPase subunit alpha-1 isoform X2 [K01539; EC 7.2.2.13]
  ATP1A4 (106835754): sodium/potassium-transporting ATPase subunit alpha-4 isoform X1 [K01539; EC 7.2.2.13]
  ATP1A2 (106835755): sodium/potassium-transporting ATPase subunit alpha-2 [K01539; EC 7.2.2.13]
  ATP1A3 (106847933): sodium/potassium-transporting ATPase subunit alpha-3 isoform X1 [K01539; EC 7.2.2.13]
  ATP1B4 (106824855): protein ATP1B4 isoform X3 [K01540]
  ATP1B3 (106838143): sodium/potassium-transporting ATPase subunit beta-3 [K01540]
  ATP1B1 (106841565): sodium/potassium-transporting ATPase subunit beta-1 [K01540]
  ATP1B2 (106844216): sodium/potassium-transporting ATPase subunit beta-2 isoform X1 [K01540]
  CALM1 (106825365): calmodulin-1 [K02183]
  CALM2 (106826025): calmodulin-2 [K02183]
  CALML5 (106833785): calmodulin-like protein 5 [K02183]
  CALML3 (106833786): calmodulin-like protein 3 [K02183]
  CALM3 (106845168): calmodulin-3 [K02183]
  CALML6 (106845190): LOW QUALITY PROTEIN: calmodulin-like protein 6 [K02183]
  CALML4 (106847177): calmodulin-like protein 4 isoform X2 [K02183]
  PRKCA (106835567): protein kinase C alpha type isoform X1 [K02677; EC 2.7.11.13]
  CHRM3 (106827064): muscarinic acetylcholine receptor M3 isoform X1 [K04131]
  ADRA1A (106834008): alpha-1A adrenergic receptor isoform X2 [K04135]
  ADRA1B (106832140): alpha-1B adrenergic receptor [K04136]
  ADRA1D (106847666): LOW QUALITY PROTEIN: alpha-1D adrenergic receptor [K04137]
  ADRB1 (123278100): LOW QUALITY PROTEIN: beta-1 adrenergic receptor [K04141]
  ADRB2 (106838476): beta-2 adrenergic receptor isoform X3 [K04142]
  ADRB3 (106837694): beta-3 adrenergic receptor [K04143]
  PRKACB (106824036): cAMP-dependent protein kinase catalytic subunit beta isoform X1 [K04345; EC 2.7.11.11]
  PRKACA (106844316): cAMP-dependent protein kinase catalytic subunit alpha isoform X1 [K04345; EC 2.7.11.11]
  GNAS (106825087): guanine nucleotide-binding protein G(s) subunit alpha isoform X1 [K04632]
  106825115: neuroendocrine secretory protein 55 [K04632]
  GNAQ (106825688): guanine nucleotide-binding protein G(q) subunit alpha [K04634]
  KCNMA1 (106828419): calcium-activated potassium channel subunit alpha-1 isoform X12 [K04936]
  KCNN4 (106848402): intermediate conductance calcium-activated potassium channel protein 4 isoform X1 [K04945]
  ITPR1 (106848450): inositol 1,4,5-trisphosphate receptor type 1 isoform X1 [K04958]
  ITPR2 (106834887): inositol 1,4,5-trisphosphate receptor type 2 [K04959]
  ITPR3 (106834634): inositol 1,4,5-trisphosphate receptor type 3 isoform X1 [K04960]
  RYR3 (106835144): LOW QUALITY PROTEIN: ryanodine receptor 3 [K04963]
  TRPV6 (106833846): transient receptor potential cation channel subfamily V member 6 [K04975]
  SLC9A1 (106839089): sodium/hydrogen exchanger 1 [K05742]
  ATP2B4 (106824024): plasma membrane calcium-transporting ATPase 4 isoform X1 [K05850; EC 7.2.2.10]
  ATP2B3 (106826650): plasma membrane calcium-transporting ATPase 3 isoform X1 [K05850; EC 7.2.2.10]
  ATP2B2 (106835630): plasma membrane calcium-transporting ATPase 2 isoform X1 [K05850; EC 7.2.2.10]
  ATP2B1 (106845648): plasma membrane calcium-transporting ATPase 1 isoform X1 [K05850; EC 7.2.2.10]
  PLCB4 (106823182): 1-phosphatidylinositol 4,5-bisphosphate phosphodiesterase beta-4 [K05858; EC 3.1.4.11]
  PLCB1 (106823191): 1-phosphatidylinositol 4,5-bisphosphate phosphodiesterase beta-1 isoform X1 [K05858; EC 3.1.4.11]
  PLCB3 (106833627): LOW QUALITY PROTEIN: 1-phosphatidylinositol 4,5-bisphosphate phosphodiesterase beta-3 [K05858; EC 3.1.4.11]
  PLCB2 (106835172): 1-phosphatidylinositol 4,5-bisphosphate phosphodiesterase beta-2 isoform X1 [K05858; EC 3.1.4.11]
  PRKG1 (106847454): cGMP-dependent protein kinase 1 isoform X1 [K07376; EC 2.7.11.12]
  ADCY1 (106822932): adenylate cyclase type 1 isoform X1 [K08041; EC 4.6.1.1]
  ADCY2 (106823001): adenylate cyclase type 2 isoform X1 [K08042; EC 4.6.1.1]
  ADCY3 (106841140): adenylate cyclase type 3 isoform X1 [K08043; EC 4.6.1.1]
  ADCY4 (106848607): adenylate cyclase type 4 isoform X1 [K08044; EC 4.6.1.1]
  ADCY5 (106823728): LOW QUALITY PROTEIN: adenylate cyclase type 5 [K08045; EC 4.6.1.1]
  ADCY6 (106836825): adenylate cyclase type 6 isoform X1 [K08046; EC 4.6.1.1]
  ADCY7 (106824126): adenylate cyclase type 7 isoform X1 [K08047; EC 4.6.1.1]
  ADCY8 (106824833): adenylate cyclase type 8 isoform X1 [K08048; EC 4.6.1.1]
  ADCY9 (106826021): adenylate cyclase type 9 [K08049; EC 4.6.1.1]
  AQP5 (106845056): aquaporin-5 [K09867]
  SLC12A2 (106842804): solute carrier family 12 member 2 [K10951]
  GUCY1A1 (106832984): guanylate cyclase soluble subunit alpha-1 [K12318; EC 4.6.1.2]
  GUCY1A2 (106837662): guanylate cyclase soluble subunit alpha-2 [K12318; EC 4.6.1.2]
  GUCY1B1 (106833011): guanylate cyclase soluble subunit beta-1 isoform X1 [K12319; EC 4.6.1.2]
  106837722: guanylate cyclase soluble subunit beta-2-like isoform X1 [K12319; EC 4.6.1.2]
  LPO (106822021): lactoperoxidase [K12550; EC 1.11.1.7]
  NOS1 (106839766): LOW QUALITY PROTEIN: nitric oxide synthase, brain [K13240; EC 1.14.13.39]
  VAMP2 (106844236): vesicle-associated membrane protein 2 [K13504]
  SLC4A2 (106823325): solute carrier family 4 (anion exchanger), member 2 [K13855]
  BEST2 (106826943): bestrophin-2 [K13879]
  CST3 (106841791): cystatin-C [K13899]
  MUC5B (106825296): LOW QUALITY PROTEIN: mucin-5B [K13908]
  MUC5AC (106825302): LOW QUALITY PROTEIN: mucin-5AC [K13908]
  MUC7 (106835115): mucin-7 [K13909]
  106826678: deleted in malignant brain tumors 1 protein [K13912]
  DMBT1 (106826683): deleted in malignant brain tumors 1 protein [K13912]
  106836861: lysozyme C, milk isozyme [K13915; EC 3.2.1.17]
  LYZ (106842203): lysozyme C [K13915; EC 3.2.1.17]
  LOC106821778 (106821778): cathelicidin antimicrobial peptide [K13916]
  LOC106821781 (106821781): cathelicidin antimicrobial peptide [K13916]
  BST1 (106827092): ADP-ribosyl cyclase/cyclic ADP-ribose hydrolase 2 [K18152; EC 3.2.2.6, 2.4.99.20]
  PRKG2 (106828068): cGMP-dependent protein kinase 2 isoform X1 [K19477; EC 2.7.11.12]
  PRKCB (106823831): protein kinase C beta type isoform X1 [K19662; EC 2.7.11.13]
  PRKCG (106840859): protein kinase C gamma type [K19663; EC 2.7.11.13]
